Glycerolipid metabolism in Ooceraea biroi

Class: Lipid metabolism. Proteins placed by automatic annotation (unreviewed entries).

Member: diacylglycerol O-acyltransferase (EC 2.3.1.20); retinol O-fatty-acyltransferase (EC 2.3.1.76). Genes: X777_08996 (A0A026W9H2)
  1,3-di-(9Z-octadecenoyl)-glycerol + (9Z)-octadecenoyl-CoA = 1,2,3-tri-(9Z-octadecenoyl)-glycerol + CoA [RHEA:38435]
  2,3-di-(9Z)-octadecenoyl-sn-glycerol + (9Z)-octadecenoyl-CoA = 1,2,3-tri-(9Z-octadecenoyl)-glycerol + CoA [RHEA:38439]
  1,2-di-(9Z-octadecenoyl)-sn-glycerol + hexadecanoyl-CoA = 1,2-di-(9Z)-octadecenoyl-3-hexadecanoyl-sn-glycerol + CoA [RHEA:38163]
  all-trans-retinol + hexadecanoyl-CoA = all-trans-retinyl hexadecanoate + CoA [RHEA:38175]
  an acyl-CoA + a 1,2-diacyl-sn-glycerol = a triacyl-sn-glycerol + CoA [RHEA:10868]
  1-octadecanoyl-2-(5Z,8Z,11Z,14Z-eicosatetraenoyl)-sn-glycerol + (9Z)-octadecenoyl-CoA = 1-octadecanoyl-2-(5Z,8Z,11Z,14Z)-eicosatetraenoyl-3-(9Z)-octadecenoyl-sn-glycerol + CoA [RHEA:38307]
  1-O-(9Z-octadecyl)-3-(9Z-octadecenoyl)-glycerol + (9Z)-octadecenoyl-CoA = 1-O-(9Z-octadecenyl)-2,3-di-(9Z-octadecenoyl)glycerol + CoA [RHEA:55344]
  1-O-(9Z-octadecenyl)-glycerol + (9Z)-octadecenoyl-CoA = 1-O-(9Z-octadecyl)-3-(9Z-octadecenoyl)-glycerol + CoA [RHEA:55340]
  hexadecane-1,2-diol + 2 hexadecanoyl-CoA = 1,2-O,O-dihexadecanoyl-1,2-hexadecanediol + 2 CoA [RHEA:38211]
  all-trans-retinol + an acyl-CoA = an all-trans-retinyl ester + CoA [RHEA:11488]
  2-(9Z-octadecenoyl)-glycerol + hexadecanoyl-CoA = 1-hexadecanoyl-2-(9Z-octadecenoyl)-sn-glycerol + CoA [RHEA:38071]
  1,2-di-(9Z-octadecenoyl)-glycerol + (9Z)-octadecenoate + H(+) = 1,2,3-tri-(9Z-octadecenoyl)-glycerol + H2O [RHEA:38379]
  13-cis-retinol + hexadecanoyl-CoA = 13-cis-retinyl hexadecanoate + CoA [RHEA:55296]
  2-(9Z-octadecenoyl)-glycerol + (9Z)-octadecenoyl-CoA = 1,2-di-(9Z-octadecenoyl)-sn-glycerol + CoA [RHEA:37911]
  1-(9Z-octadecenoyl)-glycerol + (9Z)-octadecenoyl-CoA = 1,2-di-(9Z-octadecenoyl)-glycerol + CoA [RHEA:37915]
  hexadecan-1-ol + hexadecanoyl-CoA = hexadecyl hexadecanoate + CoA [RHEA:38167]
  hexadecane-1,2-diol + hexadecanoyl-CoA = 2-hydroxyhexadecyl hexadecanoate + CoA [RHEA:38171]
  1,2-di-(9Z-octadecenoyl)-sn-glycerol + (9Z)-octadecenoyl-CoA = 1,2,3-tri-(9Z-octadecenoyl)-glycerol + CoA [RHEA:38219]
Member: diacylglycerol kinase (ATP) (EC 2.7.1.107); acylglycerol kinase (EC 2.7.1.94); ceramide kinase (EC 2.7.1.138). Genes: X777_07506 (A0A026X3X2)
  1,2-di-(9Z-octadecenoyl)-sn-glycerol + ATP = 1,2-di-(9Z-octadecenoyl)-sn-glycero-3-phosphate + ADP + H(+) [RHEA:40327]
  a 1,2-diacyl-sn-glycerol + ATP = a 1,2-diacyl-sn-glycero-3-phosphate + ADP + H(+) [RHEA:10272]
  1-(9Z-octadecenoyl)-sn-glycerol + ATP = 1-(9Z-octadecenoyl)-sn-glycero-3-phosphate + ADP + H(+) [RHEA:41079]
  a monoacylglycerol + ATP = a monoacyl-sn-glycero-3-phosphate + ADP + H(+) [RHEA:19293]
  a 2-acylglycerol + ATP = a 2-acyl-sn-glycerol 3-phosphate + ADP + H(+) [RHEA:39847]
  a 1-acyl-sn-glycerol + ATP = a 1-acyl-sn-glycero-3-phosphate + ADP + H(+) [RHEA:33747]
  1-(5Z,8Z,11Z,14Z-eicosatetraenoyl)-sn-glycerol + ATP = 1-(5Z,8Z,11Z,14Z-eicosatetraenoyl)-sn-glycero-3-phosphate + ADP + H(+) [RHEA:43328]
  an N-acylsphing-4-enine + ATP = an N-acylsphing-4-enine 1-phosphate + ADP + H(+) [RHEA:17929]
  1-hexadecanoyl-sn-glycerol + ATP = 1-hexadecanoyl-sn-glycero-3-phosphate + ADP + H(+) [RHEA:43308]
  N-(hexanoyl)sphing-4-enine + ATP = N-hexanoylsphing-4-enine 1-phosphate + ADP + H(+) [RHEA:43312]
  2-(5Z,8Z,11Z,14Z-eicosatetraenoyl)-glycerol + ATP = 2-(5Z,8Z,11Z,14Z-eicosatetraenoyl)-sn-glycero-3-phosphate + ADP + H(+) [RHEA:43316]
